L-serine biosynthesis in Spizellomyces punctatus DAOM BR117

Class: Amino-acid biosynthesis. Proteins placed by automatic annotation (unreviewed entries).

Sub-pathway: L-serine from 3-phospho-D-glycerate
Step 2 of 3: phosphoserine transaminase (EC 2.6.1.52). Genes: SPPG_00575 (A0A0L0HUV0)
  O-phospho-L-serine + 2-oxoglutarate = 3-phosphooxypyruvate + L-glutamate [RHEA:14329]
  4-(phosphooxy)-L-threonine + 2-oxoglutarate = (R)-3-hydroxy-2-oxo-4-phosphooxybutanoate + L-glutamate [RHEA:16573]

Not placed at a step:
Other members. Genes: SPPG_03024 (A0A0L0HNC3)
